CDP-diacylglycerol biosynthesis in Sphingopyxis fribergensis

Class: Phospholipid metabolism. Proteins placed by automatic annotation (unreviewed entries).

Sub-pathway: CDP-diacylglycerol from sn-glycerol 3-phosphate
Step 1 of 3: glycerol-3-phosphate 1-O-acyltransferase (EC 2.3.1.15). Genes: SKP52_16815 (A0A0A7PJH2)
  sn-glycerol 3-phosphate + an acyl-CoA = a 1-acyl-sn-glycero-3-phosphate + CoA [RHEA:15325]
Step 2 of 3: 1-acylglycerol-3-phosphate O-acyltransferase (EC 2.3.1.51). Genes: SKP52_16820 (A0A0A7PQM7)
  a 1-acyl-sn-glycero-3-phosphate + an acyl-CoA = a 1,2-diacyl-sn-glycero-3-phosphate + CoA [RHEA:19709]
Step 3 of 3: phosphatidate cytidylyltransferase (EC 2.7.7.41). Genes: SKP52_15320 (A0A0A7PL12)
  a 1,2-diacyl-sn-glycero-3-phosphate + CTP + H(+) = a CDP-1,2-diacyl-sn-glycerol + diphosphate [RHEA:16229]
